# Cell wall organisation > sporopollenin > exine wall formation > primexine deposition factor (NPU)

Organism: Oryza sativa ssp. japonica
Source: MapMan bin assignment (PLAZA 5.0)

Genes assigned to this bin (1):
- LOC4337923 (uncharacterized LOC4337923)

Identifier: 21.8.3.3
Parent bin: Cell wall organisation > sporopollenin > exine wall formation
